Gluconeogenesis in Methylobacterium gossipiicola

Class: Carbohydrate biosynthesis. Proteins placed by automatic annotation (unreviewed entries).

Member: triose-phosphate isomerase (EC 5.3.1.1). Genes: tpiA (SAMN05192565_10167, A0A1I2QEE6)
  D-glyceraldehyde 3-phosphate = dihydroxyacetone phosphate [RHEA:18585]
Member: phosphoenolpyruvate carboxykinase (ATP) (EC 4.1.1.49). Genes: pckA (SAMN05192565_11436, A0A1I2VH81)
  oxaloacetate + ATP = phosphoenolpyruvate + ADP + CO2 [RHEA:18617]
